Organism: Vibrio celticus. Proteins placed by automatic annotation (unreviewed entries).

Sub-pathway: 2-amino-4-hydroxy-6-hydroxymethyl-7,8-dihydropteridine diphosphate from 7,8-dihydroneopterin triphosphate
Step 3 of 4: dihydroneopterin aldolase (EC 4.1.2.25); 7,8-dihydroneopterin epimerase (EC 5.1.99.8). Genes: folB (VCE7224_01630, A0A1C3JCN3)
  7,8-dihydroneopterin = 6-hydroxymethyl-7,8-dihydropterin + glycolaldehyde [RHEA:10540]
  7,8-dihydroneopterin = 7,8-dihydromonapterin [RHEA:45328]

Sub-pathway: 7,8-dihydrofolate from 2-amino-4-hydroxy-6-hydroxymethyl-7,8-dihydropteridine diphosphate and 4-aminobenzoate
Step 1 of 2: dihydropteroate synthase (EC 2.5.1.15). Genes: folP (VCE7224_02660, A0A1C3JFH9)
  (7,8-dihydropterin-6-yl)methyl diphosphate + 4-aminobenzoate = 7,8-dihydropteroate + diphosphate [RHEA:19949]
Step 2 of 2: tetrahydrofolate synthase (EC 6.3.2.17); dihydrofolate synthase (EC 6.3.2.12). Genes: folC (VCE7224_00819, A0A1C3JAJ1)
  (6S)-5,6,7,8-tetrahydrofolyl-(gamma-L-Glu)(n) + L-glutamate + ATP = (6S)-5,6,7,8-tetrahydrofolyl-(gamma-L-Glu)(n+1) + ADP + phosphate + H(+) [RHEA:10580]
  7,8-dihydropteroate + L-glutamate + ATP = 7,8-dihydrofolate + ADP + phosphate + H(+) [RHEA:23584]
  10-formyltetrahydrofolyl-(gamma-L-Glu)(n) + L-glutamate + ATP = 10-formyltetrahydrofolyl-(gamma-L-Glu)(n+1) + ADP + phosphate + H(+) [RHEA:51904]
  (6R)-5,10-methylenetetrahydrofolyl-(gamma-L-Glu)(n) + L-glutamate + ATP = (6R)-5,10-methylenetetrahydrofolyl-(gamma-L-Glu)(n+1) + ADP + phosphate + H(+) [RHEA:51912]

Sub-pathway: 5,6,7,8-tetrahydrofolate from 7,8-dihydrofolate
Step 1 of 1: dihydrofolate reductase (EC 1.5.1.3). Genes: dhfrIII (VCE7224_01668, A0A1C3JCS2)
  (6S)-5,6,7,8-tetrahydrofolate + NADP(+) = 7,8-dihydrofolate + NADPH + H(+) [RHEA:15009]

Not placed at a step:
Other members. Genes: folK_1 (VCE7224_00267, A0A1C3J8Q5), folK_2 (VCE7224_01629, A0A1C3JCN1), folK_3 (VCE7224_02513, A0A1C3JF24)

Pathway: tetrahydrofolate biosynthesis (cofactor biosynthesis) in Vibrio celticus.
